Adenosylcobalamin biosynthesis in Mangrovicoccus algicola

Class: Cofactor biosynthesis. Proteins placed by automatic annotation (unreviewed entries).

Sub-pathway: cob(II)yrinate a,c-diamide from precorrin-2 (aerobic route)
Step 9 of 10: hydrogenobyrinic acid a,c-diamide synthase (glutamine-hydrolyzing) (EC 6.3.5.9). Genes: cobB (ICN82_20785, A0A8J6ZFS9)
  hydrogenobyrinate + 2 L-glutamine + 2 ATP + 2 H2O = hydrogenobyrinate a,c-diamide + 2 L-glutamate + 2 ADP + 2 phosphate + 2 H(+) [RHEA:12544]

Sub-pathway: adenosylcobalamin from cob(II)yrinate a,c-diamide
Step 2 of 7: corrinoid adenosyltransferase (EC 2.5.1.17). Genes: cobO (ICN82_21020, A0A8J6YZ38)
  2 cob(II)yrinate a,c diamide + reduced [electron-transfer flavoprotein] + 2 ATP = 2 adenosylcob(III)yrinate a,c-diamide + 2 triphosphate + oxidized [electron-transfer flavoprotein] + 3 H(+) [RHEA:11528]
  2 cob(II)alamin + reduced [electron-transfer flavoprotein] + 2 ATP = 2 adenosylcob(III)alamin + 2 triphosphate + oxidized [electron-transfer flavoprotein] + 3 H(+) [RHEA:28671]
Step 2 of 7: corrinoid adenosyltransferase (EC 2.5.1.17). Genes: ICN82_12240 (A0A8J6YWD4)
  2 cob(II)alamin + reduced [electron-transfer flavoprotein] + 2 ATP = 2 adenosylcob(III)alamin + 2 triphosphate + oxidized [electron-transfer flavoprotein] + 3 H(+) [RHEA:28671]
  2 cob(II)yrinate a,c diamide + reduced [electron-transfer flavoprotein] + 2 ATP = 2 adenosylcob(III)yrinate a,c-diamide + 2 triphosphate + oxidized [electron-transfer flavoprotein] + 3 H(+) [RHEA:11528]
Step 5 of 7: adenosylcobinamide-phosphate guanylyltransferase (EC 2.7.7.62); adenosylcobinamide kinase (EC 2.7.1.156). Genes: cobU (ICN82_00310, A0A8J6Z4L1)
  adenosylcob(III)inamide phosphate + GTP + H(+) = adenosylcob(III)inamide-GDP + diphosphate [RHEA:22712]
  adenosylcob(III)inamide + ATP = adenosylcob(III)inamide phosphate + ADP + H(+) [RHEA:15769]
  adenosylcob(III)inamide + GTP = adenosylcob(III)inamide phosphate + GDP + H(+) [RHEA:15765]
Step 7 of 7: adenosylcobinamide-GDP ribazoletransferase (EC 2.7.8.26). Genes: ICN82_20845 (A0A8J6Z2V3)
  alpha-ribazole + adenosylcob(III)inamide-GDP = adenosylcob(III)alamin + GMP + H(+) [RHEA:16049]
  alpha-ribazole 5'-phosphate + adenosylcob(III)inamide-GDP = adenosylcob(III)alamin 5'-phosphate + GMP + H(+) [RHEA:23560]

Not placed at a step:
Other members. Genes: cobM (ICN82_07730, A0A8J6YUY1), ICN82_16545 (A0A8J6YV42), ICN82_20910 (A0A8J6YWW8), cbiT (ICN82_07725, A0A8J6YY67), ICN82_20905 (A0A8J6YZ28), cobD (ICN82_11090, A0A8J6YZ99), cobQ (ICN82_21065, A0A8J6ZFX3), ICN82_20895 (A0A8J7CJC8), cobJ (ICN82_20900, A0A8J7CMN9), ICN82_20890 (A0A8J7CY33)
